Organism: Davidia involucrata
Source: MapMan bin assignment (PLAZA 5.0)

Cation-transporting (2):
Dinv18129 Dinv17906

MapMan bin: Solute transport > primary active transport > P-type ATPase superfamily > P5 family
Identifier: 24.1.2.5
Parent bin: Solute transport > primary active transport > P-type ATPase superfamily
Child terms with annotated genes: Solute transport > primary active transport > P-type ATPase superfamily > P5 family > P5-type cation-transporting ATPase (MIA) (2)
